Sulfate assimilation in Fusarium proliferatum ET1

Class: Sulfur metabolism. Proteins placed by automatic annotation (unreviewed entries).

Member: sulfate adenylyltransferase (EC 2.7.7.4); adenylyl-sulfate kinase (EC 2.7.1.25). Genes: MET3 (FPRO_09182, A0A1L7VN13)
  sulfate + ATP + H(+) = adenosine 5'-phosphosulfate + diphosphate [RHEA:18133]
  adenosine 5'-phosphosulfate + ATP = 3'-phosphoadenylyl sulfate + ADP + H(+) [RHEA:24152]
